Pathway: Phosphonate and phosphinate metabolism - Galeopterus variegatus (Sunda flying lemur)
KEGG pathway gvr00440
Organism: Galeopterus variegatus (Sunda flying lemur) (Eukaryotes > Animals > Mammals > Dermoptera)
The steps and any description are KEGG's general ones. This genome's genes are matched to them by orthology.
Class: Metabolism > Metabolism of other amino acids

Reactions:
2-Aminoethylphosphonate => CMP-2-aminoethylphosphonate. CTP + 2-Aminoethylphosphonate <=> Diphosphate + CMP-2-aminoethylphosphonate (R04247, EC 2.7.7.14). Catalysed by ethanolamine-phosphate cytidylyltransferase: PCYT2 (103593331).
CMP-2-aminoethylphosphonate => Diacylglyceryl-2-aminoethylphosphonate. CMP-2-aminoethylphosphonate + 1,2-Diacyl-sn-glycerol <=> CMP + Diacylglyceryl-2-aminoethylphosphonate (R04920, EC 2.7.8.1). Catalysed by ethanolaminephosphotransferase: SELENOI (103597546); choline/ethanolamine phosphotransferase: CEPT1 (103589814).
N-Trimethyl-2-aminoethylphosphonate => CMP-N-trimethyl-2-aminoethylphosphonate. CTP + N-Trimethyl-2-aminoethylphosphonate <=> Diphosphate + CMP-N-trimethyl-2-aminoethylphosphonate (R02590, EC 2.7.7.15). Catalysed by choline-phosphate cytidylyltransferase: PCYT1A (103586249), PCYT1B (103596348).
CMP-N-trimethyl-2-aminoethylphosphonate => Diacylglyceryl-N-trimethyl-2-aminoethylphosphonate. CMP-N-trimethyl-2-aminoethylphosphonate + 1,2-Diacyl-sn-glycerol <=> CMP + Diacylglyceryl-N-trimethyl-2-aminoethylphosphonate (R04922, EC 2.7.8.2). Catalysed by diacylglycerol cholinephosphotransferase: CHPT1 (103596118); choline/ethanolamine phosphotransferase: CEPT1.
